Vesicle trafficking > endomembrane trafficking > protein recycling > Retromer protein recycling complex > VPS26 component
Arabidopsis thaliana, MapMan bin assignment (Mercator4 X4, Ensembl Plants 39)

Identifier: 22.6.5.3.3
Parent bin: Vesicle trafficking > endomembrane trafficking > protein recycling > Retromer protein recycling complex

Genes assigned to this bin (2):
- VPS26B (vacuolar protein sorting 26B)
- VPS26A (vacuolar protein sorting 26A)
